A KEGG organism pathway
Organism: Crotalus tigris (Tiger rattlesnake) (Eukaryotes > Animals > Reptiles > Squamata)
Projected from a reference pathway through KEGG orthologs, so not all of it need apply to this organism.

Reactions:
Capecitabine (JAN/USP/INN) => 5'-Deoxy-5-fluorocytidine. Capecitabine + H2O <=> 5'-Deoxy-5-fluorocytidine + 1-Pentanol + CO2 (R08220, EC 3.1.1.1). Catalysed by carboxylesterase 1: 120312631.
5'-Deoxy-5-fluorocytidine => Doxifluridine (JP19/INN). 5'-Deoxy-5-fluorocytidine + H2O <=> 5'-Deoxy-5-fluorouridine + Ammonia (R08221, EC 3.5.4.5). Catalysed by cytidine deaminase: CDA (120319044).
Doxifluridine (JP19/INN) => Fluorouracil (JP19/USP/INN). 5'-Deoxy-5-fluorouridine + Orthophosphate <=> 5-FU + 5-Deoxyribose-1-phosphate (R08222, EC 2.4.2.4). Catalysed by thymidine phosphorylase: TYMP (120296739).
Fluorouracil (JP19/USP/INN) => 5,6-Dihydro-5-fluorouracil. 5-FU + NADPH + H+ <=> 5,6-Dihydro-5-fluorouracil + NADP+ (R08226, EC 1.3.1.2). Catalysed by dihydropyrimidine dehydrogenase (NADP+): DPYD (120306487).
5,6-Dihydro-5-fluorouracil => alpha-Fluoro-beta-ureidopropionic acid. 5,6-Dihydro-5-fluorouracil + H2O <=> alpha-Fluoro-beta-ureidopropionic acid (R08227, EC 3.5.2.2). Catalysed by dihydropyrimidinase: DPYS (120301521).
alpha-Fluoro-beta-ureidopropionic acid => alpha-Fluoro-beta-alanine. alpha-Fluoro-beta-ureidopropionic acid + H2O <=> alpha-Fluoro-beta-alanine + CO2 + Ammonia (R08228, EC 3.5.1.6). Catalysed by beta-ureidopropionase: UPB1 (120297931).
Fluorouracil (JP19/USP/INN) <=> 5-Fluorouridine. 5-FU + alpha-D-Ribose 1-phosphate <=> 5-Fluorouridine + Orthophosphate (R08229, EC 2.4.2.3). Catalysed by uridine phosphorylase: UPP2 (120299299), UPP1 (120303026).
5-Fluorouridine => 5-Fluorouridine monophosphate. 5-Fluorouridine + ATP <=> 5-Fluorouridine monophosphate + ADP (R08232, EC 2.7.1.48). Catalysed by uridine kinase: UCK1 (120298871), UCK2 (120300284), UCKL1 (120300632), 120309171.
5-Fluorouridine monophosphate => 5-Fluorouridine diphosphate. ATP + 5-Fluorouridine monophosphate <=> ADP + 5-Fluorouridine diphosphate (R11891, EC 2.7.4.14). Catalysed by UMP-CMP kinase: CMPK1 (120297334).
5-Fluorouridine diphosphate => 5-Fluorodeoxyuridine diphosphate. 5-Fluorodeoxyuridine diphosphate + Thioredoxin disulfide + H2O <=> 5-Fluorouridine diphosphate + Thioredoxin (R11893, EC 1.17.4.1). Catalysed by ribonucleoside-diphosphate reductase subunit M1: RRM1 (120315049); ribonucleoside-diphosphate reductase subunit M2: RRM2B (120301508), RRM2 (120302906).
5-Fluorodeoxyuridine diphosphate => 5-Fluorodeoxyuridine triphosphate. ATP + 5-Fluorodeoxyuridine diphosphate <=> ADP + 5-Fluorodeoxyuridine triphosphate (R11895, EC 2.7.4.6). Catalysed by nucleoside-diphosphate kinase: 120298579, 120300793, NME6 (120303701), 120308267, NME4 (120310930), NME3 (120315850).
5-Fluorodeoxyuridine triphosphate => 5-Fluorodeoxyuridine monophosphate. 5-Fluorodeoxyuridine triphosphate + H2O <=> 5-Fluorodeoxyuridine monophosphate + Diphosphate (R11896, EC 3.6.1.23). Catalysed by dUTP diphosphatase: DUT (120315212).
5-Fluorodeoxyuridine monophosphate => 5-Fluorodeoxyuridine diphosphate. ATP + 5-Fluorodeoxyuridine monophosphate <=> ADP + 5-Fluorodeoxyuridine diphosphate (R11892, EC 2.7.4.14). Catalysed by UMP-CMP kinase: CMPK1.
5-Fluorouridine diphosphate => 5-Fluorouridine triphosphate. ATP + 5-Fluorouridine diphosphate <=> ADP + 5-Fluorouridine triphosphate (R11894, EC 2.7.4.6). Catalysed by nucleoside-diphosphate kinase: 120298579, 120300793, NME6, 120308267, NME4, NME3.
Fluorouracil (JP19/USP/INN) <=> Floxuridine (USP/INN). 5-FU + 2-Deoxy-D-ribose 1-phosphate <=> 5-Fluorodeoxyuridine + Orthophosphate (R08230, EC 2.4.2.4). Catalysed by thymidine phosphorylase: TYMP.
Floxuridine (USP/INN) => 5-Fluorodeoxyuridine monophosphate. 5-Fluorodeoxyuridine + ATP <=> 5-Fluorodeoxyuridine monophosphate + ADP (R08233, EC 2.7.1.21). Catalysed by thymidine kinase: TK2 (120300997), TK1 (120308630).
Fluorouracil (JP19/USP/INN) => 5-Fluorouridine monophosphate. 5-FU + 5-Phospho-alpha-D-ribose 1-diphosphate <=> 5-Fluorouridine monophosphate + Diphosphate (R08231, EC 2.4.2.10). Catalysed by uridine monophosphate synthetase: UMPS (120299201).
Mercaptopurine (INN) => 6-Thiourate. 6-Mercaptopurine + 2 H2O + 2 Oxygen <=> 6-Thiourate + 2 Hydrogen peroxide (R08235, EC 1.17.3.2). Catalysed by xanthine dehydrogenase/oxidase: XDH (120307240).
Mercaptopurine (INN) => 6-Methylmercaptopurine. 6-Mercaptopurine + S-Adenosyl-L-methionine <=> 6-Methylmercaptopurine + S-Adenosyl-L-homocysteine (R08236, EC 2.1.1.67). Catalysed by thiopurine S-methyltransferase: TPMT (120298679).
6-Methylmercaptopurine => 6-Methylthiopurine 5'-monophosphate ribonucleotide. 6-Methylmercaptopurine + 5-Phospho-alpha-D-ribose 1-diphosphate <=> 6-Methylthiopurine 5'-monophosphate ribonucleotide + Diphosphate (R08238, EC 2.4.2.8). Catalysed by hypoxanthine phosphoribosyltransferase: HPRT1 (120313181).
Mercaptopurine (INN) => 6-Thioinosine-5'-monophosphate. 6-Mercaptopurine + 5-Phospho-alpha-D-ribose 1-diphosphate <=> 6-Thioinosine-5'-monophosphate + Diphosphate (R08237, EC 2.4.2.8). Catalysed by hypoxanthine phosphoribosyltransferase: HPRT1.
6-Thioinosine-5'-monophosphate => 6-Methylthiopurine 5'-monophosphate ribonucleotide. 6-Thioinosine-5'-monophosphate + S-Adenosyl-L-methionine <=> 6-Methylthiopurine 5'-monophosphate ribonucleotide + S-Adenosyl-L-homocysteine (R08239, EC 2.1.1.67). Catalysed by thiopurine S-methyltransferase: TPMT.
6-Thioinosine-5'-monophosphate => 6-Thioxanthine 5'-monophosphate. 6-Thioinosine-5'-monophosphate + NAD+ + H2O <=> 6-Thioxanthine 5'-monophosphate + NADH + H+ (R08240, EC 1.1.1.205). Catalysed by IMP dehydrogenase: IMPDH2 (120300485), IMPDH1 (120303693).
6-Thioxanthine 5'-monophosphate => 6-Thioguanosine monophosphate. 6-Thioxanthine 5'-monophosphate + ATP + L-Glutamine + H2O <=> 6-Thioguanosine monophosphate + AMP + Diphosphate + L-Glutamate (R08244, EC 6.3.5.2). Catalysed by GMP synthase (glutamine-hydrolysing): GMPS (120302384).
6-Thioguanosine monophosphate => 6-Methylthioguanosine monophosphate. 6-Thioguanosine monophosphate + S-Adenosyl-L-methionine <=> 6-Methylthioguanosine monophosphate + S-Adenosyl-L-homocysteine (R08246, EC 2.1.1.67). Catalysed by thiopurine S-methyltransferase: TPMT.
6-Mercaptopurine ribonucleoside triphosphate => 6-Thioinosine-5'-monophosphate. 6-Mercaptopurine ribonucleoside triphosphate + H2O <=> 6-Thioinosine-5'-monophosphate + Diphosphate (R08243, EC 3.6.1.66). Catalysed by XTP/dITP diphosphohydrolase: ITPA (120310521).
Tioguanine (INN) => 6-Thioguanosine monophosphate. Thioguanine + 5-Phospho-alpha-D-ribose 1-diphosphate <=> 6-Thioguanosine monophosphate + Diphosphate (R08245, EC 2.4.2.8). Catalysed by hypoxanthine phosphoribosyltransferase: HPRT1.
Isoniazid (JP19/USP/INN) => N-Acetylisoniazid. Acetyl-CoA + Isoniazid <=> CoA + N-Acetylisoniazid (R08248, EC 2.3.1.5). Catalysed by arylamine N-acetyltransferase: 120312148.
N-Acetylisoniazid => Isonicotinic acid + Acetylhydrazine. N-Acetylisoniazid + H2O <=> Acetylhydrazine + Isonicotinic acid (R08249, EC 3.1.1.1). Catalysed by carboxylesterase 1: 120312631.
Acetylhydrazine => N,N'-Diacetylhydrazine. Acetyl-CoA + Acetylhydrazine <=> CoA + N,N'-Diacetylhydrazine (R08250, EC 2.3.1.5). Catalysed by arylamine N-acetyltransferase: 120312148.
Hydrazine => Acetylhydrazine. Acetyl-CoA + Hydrazine <=> CoA + Acetylhydrazine (R11902, EC 2.3.1.5). Catalysed by arylamine N-acetyltransferase: 120312148.
Hepatotoxins => R-S-Glutathione. Hepatotoxins + Glutathione <=> R-S-Glutathione (R11905, EC 2.5.1.18). Catalysed by glutathione S-transferase: 120298921, 120298922, MGST1 (120299773), MGST3 (120300262), 120306926, 120306927, 120306929, 120306930, 120306931, 120314634, GSTT2B (120314635), 120316276, 120316278; glutathione S-transferase P: GSTP1 (120308303).
Isoniazid (JP19/USP/INN) => Hydrazine + Isonicotinic acid. Isoniazid + H2O <=> Isonicotinic acid + Hydrazine (R08251, EC 3.1.1.1). Catalysed by carboxylesterase 1: 120312631.
Irinotecan (INN) => SN-38. Irinotecan + H2O <=> SN-38 + 1,4'-Bipiperidine-1'-carboxylic acid (R08255, EC 3.1.1.1). Catalysed by carboxylesterase 1: 120312631.
SN-38 => SN38 glucuronide. SN-38 + UDP-glucuronate <=> SN38 glucuronide + UDP (R08259, EC 2.4.1.17). Catalysed by glucuronosyltransferase: 120319248.
SN38 glucuronide => SN-38. SN38 glucuronide + H2O <=> SN-38 + D-Glucuronate (R08260, EC 3.2.1.31). Catalysed by beta-glucuronidase: GUSB (120309256).
NPC => SN-38. NPC + H2O <=> SN-38 + 4-Amino-1-piperidinecarboxylic acid (R08258, EC 3.1.1.1). Catalysed by carboxylesterase 1: 120312631.
Isoniazid (JP19/USP/INN) => Isonicotinoyl radical. Isoniazid + Hydrogen peroxide <=> Isonicotinoyl radical + Diimine + 2 H2O (R11906, EC 1.11.2.2). Catalysed by myeloperoxidase: 120309089, MPO (120309240).

Name of this pathway: Drug metabolism - other enzymes - Crotalus tigris (Tiger rattlesnake)
KEGG pathway ctig00983
Class: Metabolism > Xenobiotics biodegradation and metabolism
